Organism: Gordonia amarae NBRC 15530. Proteins placed by automatic annotation (unreviewed entries).

Sub-pathway: CoA from (R)-pantothenate
Step 1 of 5: pantothenate kinase (EC 2.7.1.33). Genes: coaA (GOAMR_33_00980, G7GNT5), coaX (GOAMR_72_00300, G7GW15)
  (R)-pantothenate + ATP = (R)-4'-phosphopantothenate + ADP + H(+) [RHEA:16373]
Step 3 of 5: phosphopantothenoylcysteine decarboxylase (EC 4.1.1.36); phosphopantothenate--cysteine ligase (CTP) (EC 6.3.2.5). Genes: coaBC (GOAMR_03_00770, G7GIZ2)
  N-[(R)-4-phosphopantothenoyl]-L-cysteine + H(+) = (R)-4'-phosphopantetheine + CO2 [RHEA:16793]
  (R)-4'-phosphopantothenate + L-cysteine + CTP = N-[(R)-4-phosphopantothenoyl]-L-cysteine + CMP + diphosphate + H(+) [RHEA:19397]
Step 4 of 5: pantetheine-phosphate adenylyltransferase (EC 2.7.7.3). Genes: coaD (GOAMR_35_00040, G7GPE3)
  (R)-4'-phosphopantetheine + ATP + H(+) = 3'-dephospho-CoA + diphosphate [RHEA:19801]
Step 5 of 5: dephospho-CoA kinase (EC 2.7.1.24). Genes: coaE (GOAMR_56_00220, G7GSL7)
  3'-dephospho-CoA + ATP = ADP + CoA + H(+) [RHEA:18245]

Pathway: coenzyme A biosynthesis (cofactor biosynthesis) in Gordonia amarae NBRC 15530.
